One subsystem of Minicystis-rosea (paromita98/RECONSTRUCTION-OF-GENOME-SCALE-METABOLIC-MODEL), a genome-scale metabolic model of Minicystis rosea: 3 reactions and 4 genes.

1. methanol:hydrogen-peroxide oxidoreductase, EC 1.11.1.6, 1.11.1.21
   H2O2 + Methanol => 2 H2O + Formaldehyde  (cytosol)
   Genes: NZ_CP016211_1_13307766_13305637 or NZ_CP016211_1_14144534_14145814 or NZ_CP016211_1_1621853_1620405

2. Benzenediol:oxygen oxidoreductase, EC 1.10.3.2
   2 H2O + 4 Semidione => O2 + 4 Benzenediol  (cytosol)
   Genes: NZ_CP016211_1_9145031_9146728

3. L-phenylalanine:oxygen oxidoreductase (decarboxylating), EC 1.11.1.7
   O2 + L-Phenylalanine => CO2 + H2O + 2-Phenylacetamide  (cytosol)

Subsystem: matairesinol biosynthesis